A KEGG organism pathway
Organism: Aeoliella fuhlenseeensis SH292
The steps and any description are KEGG's general ones. This genome's genes are matched to them by orthology.
Only part of this genome's gene assignments is listed here.

## Reactions
  D-Glyceraldehyde 3-phosphate <=> Glycerone phosphate (R01015, EC 5.3.1.1). Catalysed by triosephosphate isomerase (TIM): tpiA (SH292x_002997).

The pathway described above: Fructose and mannose metabolism - Aeoliella fuhlenseeensis SH292
KEGG pathway aek00051
Class: Metabolism > Carbohydrate metabolism
